Organism: Dongibacter bovis. Proteins placed by automatic annotation (unreviewed entries).

Sub-pathway: 5-phospho-alpha-D-ribose 1-diphosphate from D-ribose 5-phosphate (route I)
Step 1 of 1: ribose-phosphate diphosphokinase (EC 2.7.6.1). Genes: prs (HF878_02350, A0A848BAG9)
  D-ribose 5-phosphate + ATP = 5-phospho-alpha-D-ribose 1-diphosphate + AMP + H(+) [RHEA:15609]

Not placed at a step:
Member: phosphopentomutase (EC 5.4.2.7). Genes: deoB (HF878_05440, A0A848B9X0)
  2-deoxy-alpha-D-ribose 1-phosphate = 2-deoxy-D-ribose 5-phosphate [RHEA:27658]
  alpha-D-ribose 1-phosphate = D-ribose 5-phosphate [RHEA:18793]

Pathway: 5-phospho-alpha-D-ribose 1-diphosphate biosynthesis (metabolic intermediate biosynthesis) in Dongibacter bovis.
